ROS detoxification in Rhodococcus rhodochrous ATCC 21198
Subsystem of AGORA2 Rhodococcus rhodochrous ATCC 21198, a genome-scale metabolic model of Rhodococcus rhodochrous ATCC 21198, version 2.01. It holds 3 reactions and 10 genes.

- 2 proton + 2 superoxide -> Hydrogen peroxide + O2 in the cytosol. Superoxide Dismutase (EC 1.15.1.1), encoded by g.214743.CDS.6068 or g.214743.CDS.4184. KEGG R00275; MetaNetX MNXR104498.
- Hydrogen peroxide + Reduced thioredoxin -> 2 Water + Oxidized thioredoxin in the cytosol. hydrogen peroxide reductase (thioredoxin) (EC 1.11.1.7), encoded by g.214743.CDS.510 or g.214743.CDS.189 or g.214743.CDS.1496 or g.214743.CDS.2900. MetaNetX MNXR84323.
- 2 Hydrogen peroxide -> 2 Water + O2 in the cytosol. Hydrogen-Peroxide:Hydrogen-Peroxide Oxidoreductase Ec:1.11.1.6, encoded by (g.214743.CDS.52 or g.214743.CDS.2297 or g.214743.CDS.4209 or g.214743.CDS.5016) or (g.214743.CDS.5016 or g.214743.CDS.52 or g.214743.CDS.4209 or g.214743.CDS.2297). MetaNetX MNXR1045.